Organism: Ictidomys tridecemlineatus. Proteins placed by automatic annotation (unreviewed entries).

Member: purine-nucleoside phosphorylase (EC 2.4.2.1). Genes: Pnp (A0A287DDT7)
  inosine + phosphate = alpha-D-ribose 1-phosphate + hypoxanthine [RHEA:27646]
  guanosine + phosphate = alpha-D-ribose 1-phosphate + guanine [RHEA:13233]
  2'-deoxyguanosine + phosphate = 2-deoxy-alpha-D-ribose 1-phosphate + guanine [RHEA:27738]
  2'-deoxyinosine + phosphate = 2-deoxy-alpha-D-ribose 1-phosphate + hypoxanthine [RHEA:27750]

Pathway: purine nucleoside salvage (purine metabolism) in Ictidomys tridecemlineatus.
